Riboflavin biosynthesis in Marilutibacter spongiae

Class: Cofactor biosynthesis. Proteins placed by automatic annotation (unreviewed entries).

Sub-pathway: 2-hydroxy-3-oxobutyl phosphate from D-ribulose 5-phosphate
Step 1 of 1: 3,4-dihydroxy-2-butanone-4-phosphate synthase (EC 4.1.99.12). Genes: ribB (H4F98_00710, A0A7W3TJI2)
  D-ribulose 5-phosphate = (2S)-2-hydroxy-3-oxobutyl phosphate + formate + H(+) [RHEA:18457]

Sub-pathway: 5-amino-6-(D-ribitylamino)uracil from GTP
Step 2 of 4: diaminohydroxyphosphoribosylaminopyrimidine deaminase (EC 3.5.4.26); 5-amino-6-(5-phosphoribosylamino)uracil reductase (EC 1.1.1.193). Genes: ribD (H4F98_00695, A0A7W3Y4Q6)
  2,5-diamino-6-hydroxy-4-(5-phosphoribosylamino)-pyrimidine + H2O + H(+) = 5-amino-6-(5-phospho-D-ribosylamino)uracil + NH4(+) [RHEA:21868]
  5-amino-6-(5-phospho-D-ribitylamino)uracil + NADP(+) = 5-amino-6-(5-phospho-D-ribosylamino)uracil + NADPH + H(+) [RHEA:17845]

Sub-pathway: riboflavin from 2-hydroxy-3-oxobutyl phosphate and 5-amino-6-(D-ribitylamino)uracil
Step 1 of 2: 6,7-dimethyl-8-ribityllumazine synthase (EC 2.5.1.78). Genes: ribH (H4F98_00715, A0A7W3TIQ9)
  (2S)-2-hydroxy-3-oxobutyl phosphate + 5-amino-6-(D-ribitylamino)uracil = 6,7-dimethyl-8-(1-D-ribityl)lumazine + phosphate + 2 H2O + H(+) [RHEA:26152]
